Fatty acid beta-oxidation in Duganella fentianensis

Class: Lipid metabolism. Proteins placed by automatic annotation (unreviewed entries).

Member: 3-hydroxyacyl-CoA dehydrogenase (EC 1.1.1.35). Genes: GTP23_11820 (A0A845HXK2), GTP23_16455 (A0A845HZK9)
  a (3S)-3-hydroxyacyl-CoA + NAD(+) = a 3-oxoacyl-CoA + NADH + H(+) [RHEA:22432]
Other members. Genes: GTP23_17625 (A0A845I4E8)
